Organism: Brachypodium distachyon
Source: MapMan bin assignment (PLAZA 5.0)

Genes assigned to this bin (1):
- LOC100835274 (phospholipid:diacylglycerol acyltransferase 1)

MapMan bin: Lipid metabolism > glycerolipid biosynthesis > triacylglycerol > phospholipid:diacylglycerol acyltransferase activities > phospholipid:diacylglycerol acyltransferase (PDAT)
Identifier: 5.2.3.2.1
Parent bin: Lipid metabolism > glycerolipid biosynthesis > triacylglycerol > phospholipid:diacylglycerol acyltransferase activities
